Pyridoxal 5'-phosphate salvage in Flavobacterium micromati

Class: Cofactor metabolism. Proteins placed by automatic annotation (unreviewed entries).

Sub-pathway: pyridoxal 5'-phosphate from pyridoxine 5'-phosphate
Step 1 of 1: pyridoxal 5'-phosphate synthase (EC 1.4.3.5). Genes: pdxH (SAMN05444372_10318, A0A1M5HKY6)
  pyridoxine 5'-phosphate + O2 = pyridoxal 5'-phosphate + H2O2 [RHEA:15149]
  pyridoxamine 5'-phosphate + O2 + H2O = pyridoxal 5'-phosphate + H2O2 + NH4(+) [RHEA:15817]
